L-alanine degradation via dehydrogenase pathway in Desulfotruncus arcticus DSM 17038

Class: Amino-acid degradation. Proteins placed by automatic annotation (unreviewed entries).

Sub-pathway: NH(3) and pyruvate from L-alanine
Step 1 of 1: alanine dehydrogenase (EC 1.4.1.1). Genes: SAMN05660649_02702 (A0A1I2UMI9), SAMN05660649_03809 (A0A1I2X6G4)
  L-alanine + NAD(+) + H2O = pyruvate + NH4(+) + NADH + H(+) [RHEA:18405]
